Pathway: Phenylalanine metabolism - Labrus mixtus (cuckoo wrasse)
KEGG pathway lmix00360
Organism: Labrus mixtus (cuckoo wrasse) (Eukaryotes > Animals > Fishes > other Teleostei)
Genes are placed on KEGG's reference pathway by orthology. The organism may not use every step.
Class: Metabolism > Amino acid metabolism

Reactions
  Phenylpyruvate <=> L-Phenylalanine. L-Phenylalanine + 2-Oxoglutarate <=> Phenylpyruvate + L-Glutamate (R00694, EC 2.6.1.1, 2.6.1.5). Catalysed by tyrosine aminotransferase: tat (132973149); aspartate aminotransferase, cytoplasmic: got1l1 (132974974), got1 (132975299), 132983063; aspartate aminotransferase, mitochondrial: got2b (132979940).
  Phenylpyruvate => 2-Hydroxyphenylacetate. Phenylpyruvate + Oxygen <=> 2-Hydroxyphenylacetate + CO2 (R01372, EC 1.13.11.27). Catalysed by 4-hydroxyphenylpyruvate dioxygenase: hpdb (132973974), hpda (132988665).
  Phenylacetaldehyde <=> Phenylacetic acid. Phenylacetaldehyde + NAD+ + H2O <=> Phenylacetic acid + NADH + H+ (R02536, EC 1.2.1.5). Catalysed by aldehyde dehydrogenase (NAD(P)+): aldh3b1 (132954005), aldh3b4 (132974980).
  Phenylacetaldehyde <=> Phenylacetic acid. Phenylacetaldehyde + NADP+ + H2O <=> Phenylacetic acid + NADPH + H+ (R02537, EC 1.2.1.5). Catalysed by aldehyde dehydrogenase (NAD(P)+): aldh3b1, aldh3b4.
  Phenylpyruvate <=> 2-Hydroxy-3-phenylpropenoate (R01378, EC 5.3.2.1). Catalysed by phenylpyruvate tautomerase: mif (132981913).
  L-Phenylalanine => Phenylpyruvate. L-Phenylalanine + H2O + Oxygen <=> Phenylpyruvate + Ammonia + Hydrogen peroxide (R00689, EC 1.4.3.2). Catalysed by L-amino-acid oxidase: 132978274, il4i1 (132980103).
  L-Phenylalanine => Phenethylamine. L-Phenylalanine <=> Phenethylamine + CO2 (R00699, EC 4.1.1.28). Catalysed by aromatic-L-amino-acid/L-tryptophan decarboxylase: ddc (132984275).
  Phenethylamine <=> Phenylacetaldehyde. Phenethylamine + Oxygen + H2O <=> Phenylacetaldehyde + Ammonia + Hydrogen peroxide (R02613, EC 1.4.3.21, 1.4.3.4). Catalysed by monoamine oxidase: maoa (132986911), si:ch211-127i16.2 (132992578); primary-amine oxidase: 132954087, 132995631, 132995632.
  L-Phenylalanine => L-Tyrosine. Tetrahydrobiopterin + L-Phenylalanine + Oxygen <=> Dihydrobiopterin + L-Tyrosine + H2O (R01795, EC 1.14.16.1). Catalysed by phenylalanine-4-hydroxylase: pah (132956495).
